Amino acid metabolism > biosynthesis > pyruvate family
Sorghum bicolor, MapMan bin assignment (PLAZA 5.0)

Identifier: 4.1.3
Parent bin: Amino acid metabolism > biosynthesis
Child terms with annotated genes: Amino acid metabolism > biosynthesis > pyruvate family > alanine (3); Amino acid metabolism > biosynthesis > pyruvate family > pyruvate-derived amino acids (15)

Amino acid metabolism > biosynthesis > pyruvate family > alanine (3):
- LOC110429736 (alanine aminotransferase 2)
- LOC110432468 (alanine aminotransferase 2-like)
- LOC8079194 (alanine aminotransferase 2)

Amino acid metabolism > biosynthesis > pyruvate family > pyruvate-derived amino acids (15):
LOC8064642 LOC8085635 LOC110431942 LOC110431692 LOC8055458 LOC8058252 LOC8055065 LOC110435962 LOC8073966 LOC8083782 LOC8057977 LOC8071409 LOC8056510 LOC8076795 LOC8056085
